Amino acid metabolism > biosynthesis > glutamate family > glutamate-derived amino acids > arginine > carbamoyl phosphate synthetase heterodimer > large subunit
Actinidia chinensis, MapMan bin assignment (PLAZA 5.0)

Identifier: 4.1.1.1.2.1.1
Parent bin: Amino acid metabolism > biosynthesis > glutamate family > glutamate-derived amino acids > arginine > carbamoyl phosphate synthetase heterodimer

Genes assigned to this bin (2):
- Actinidia24075
- Actinidia03749
